Organism: Serendipita indica DSM 11827. Proteins placed by automatic annotation (unreviewed entries).

Member. Genes: PIIN_02378 (G4TB09)
  ATP + H2O = ADP + phosphate + H(+) [RHEA:13065]
Other members. Genes: MEF1 (PIIN_03351, G4TDP7)

Pathway: polypeptide chain elongation (protein biosynthesis) in Serendipita indica DSM 11827.
